Organism: Sphingopyxis alaskensis RB2256, genome GCF_000013985.1 (Alphaproteobacteria); 7 of 12 orthologous groups of one pathway present.

- ribA, GTP cyclohydrolase II (COG0807; EC 3.5.4.25): SALA_RS13585 (WP_041383388.1, 355 aa), SALA_RS15165 (WP_011543250.1, 424 aa)
  GTP + 4 H2O = 2,5-diamino-6-hydroxy-4-(5-phosphoribosylamino)-pyrimidine + formate + 2 phosphate + 3 H(+)
- RibD1, Diaminohydroxyphosphoribosylaminopyrimidine deaminase (COG0117; EC 3.5.4.26): SALA_RS15215 (WP_041384199.1, 314 aa)
  2,5-diamino-6-hydroxy-4-(5-phosphoribosylamino)-pyrimidine + H2O + H(+) = 5-amino-6-(5-phospho-D-ribosylamino)uracil + NH4(+)
- RibD2, 5-amino-6-(5-phosphoribosylamino)uracil reductase (COG1985; EC 1.1.1.193): SALA_RS15215 (WP_041384199.1, 314 aa)
  5-amino-6-(5-phospho-D-ribitylamino)uracil + NADP(+) = 5-amino-6-(5-phospho-D-ribosylamino)uracil + NADPH + H(+)
- RibB, 3,4-dihydroxy-2-butanone 4-phosphate synthase (COG0108; EC 4.1.99.12): SALA_RS08430 (WP_011541950.1, 198 aa), SALA_RS15165 (WP_011543250.1, 424 aa)
  D-ribulose 5-phosphate = (2S)-2-hydroxy-3-oxobutyl phosphate + formate + H(+)
- RibE, 6,7-dimethyl-8-ribityllumazine synthase (COG0054; EC 2.5.1.78): SALA_RS15170 (WP_011543251.1, 141 aa)
  (2S)-2-hydroxy-3-oxobutyl phosphate + 5-amino-6-(D-ribitylamino)uracil = 6,7-dimethyl-8-(1-D-ribityl)lumazine + phosphate + 2 H2O + H(+)
- RibC, Riboflavin synthase (COG0307; EC 2.5.1.9): SALA_RS15210 (WP_011543259.1, 205 aa)
  2 6,7-dimethyl-8-(1-D-ribityl)lumazine + H(+) = 5-amino-6-(D-ribitylamino)uracil + riboflavin
- RibF1, FAD synthase (COG0196; EC 2.7.7.2): SALA_RS12025 (WP_011542642.1, 309 aa)
  FMN + ATP + H(+) = FAD + diphosphate
Not found in this genome: gch3 (COG2429), ArfB (COG1402), RibCA (COG1731), RifK (COG1339), RibL (COG0615)

Pathway or system: Riboflavin/FAD biosynthesis.
